D-glucarate degradation in Fulvimarina endophytica

Class: Carbohydrate acid metabolism. Proteins placed by automatic annotation (unreviewed entries).

Sub-pathway: 2,5-dioxopentanoate from D-glucarate
Step 2 of 2: 5-dehydro-4-deoxyglucarate dehydratase (EC 4.2.1.41). Genes: kdgD (DYI37_19185, A0A371WYI0)
  5-dehydro-4-deoxy-D-glucarate + H(+) = 2,5-dioxopentanoate + CO2 + H2O [RHEA:24608]
